Pathway: Fatty acid biosynthesis - Mycolicibacterium phocaicum
KEGG pathway mphu00061
Organism: Mycolicibacterium phocaicum (Prokaryotes > Bacteria > Actinomycetota > Mycolicibacterium)
Genes are placed on KEGG's reference pathway by orthology. The organism may not use every step.
Class: Metabolism > Lipid metabolism

[Fatty acid biosynthesis, elongation (module M00083, complete in this genome)]
(1) Acetyl-[acyl-carrier protein] + Malonyl-[acyl-carrier protein] => Acetoacetyl-[acp]. Acetyl-[acyl-carrier protein] + Malonyl-[acyl-carrier protein] <=> Acetoacetyl-[acp] + CO2 + Acyl-carrier protein (R04355, EC 2.3.1.-). Catalysed by fatty acid synthase, bacteria type: MPHO_21450.
(2) Acetoacetyl-[acp] <=> (3R)-3-Hydroxybutanoyl-[acyl-carrier protein]. (3R)-3-Hydroxybutanoyl-[acyl-carrier protein] + NADP+ <=> Acetoacetyl-[acp] + NADPH + H+ (R04533, EC 1.1.1.100, 2.3.1.-). Catalysed by 3-oxoacyl-[acyl-carrier protein] reductase: fabG_1 (MPHO_00740), fabG_3 (MPHO_34010), MPHO_41220, MPHO_43480, MPHO_07230, MPHO_12660, MPHO_38540; fatty acid synthase, bacteria type: MPHO_21450.
(3) (3R)-3-Hydroxybutanoyl-[acyl-carrier protein] <=> But-2-enoyl-[acyl-carrier protein]. (3R)-3-Hydroxybutanoyl-[acyl-carrier protein] <=> But-2-enoyl-[acyl-carrier protein] + H2O (R04428, EC 2.3.1.-). Catalysed by fatty acid synthase, bacteria type: MPHO_21450.
(4) But-2-enoyl-[acyl-carrier protein] <=> Butyryl-[acp]. Butyryl-[acp] + NAD+ <=> But-2-enoyl-[acyl-carrier protein] + NADH + H+ (R04429, EC 2.3.1.-). Catalysed by fatty acid synthase, bacteria type: MPHO_21450.
(5) Butyryl-[acp] + Malonyl-[acyl-carrier protein] => 3-Oxohexanoyl-[acp]. Butyryl-[acp] + Malonyl-[acyl-carrier protein] <=> 3-Oxohexanoyl-[acp] + CO2 + Acyl-carrier protein (R04952, EC 2.3.1.-). Catalysed by fatty acid synthase, bacteria type: MPHO_21450.
(6) 3-Oxohexanoyl-[acp] <=> (3R)-3-Hydroxyhexanoyl-[acyl-carrier protein]. (3R)-3-Hydroxyhexanoyl-[acyl-carrier protein] + NADP+ <=> 3-Oxohexanoyl-[acp] + NADPH + H+ (R04953, EC 1.1.1.100, 2.3.1.-). Catalysed by 3-oxoacyl-[acyl-carrier protein] reductase: fabG_1, fabG_3, MPHO_41220, MPHO_43480, MPHO_07230, MPHO_12660, MPHO_38540; fatty acid synthase, bacteria type: MPHO_21450.
(7) (3R)-3-Hydroxyhexanoyl-[acyl-carrier protein] <=> trans-Hex-2-enoyl-[acp]. (3R)-3-Hydroxyhexanoyl-[acyl-carrier protein] <=> trans-Hex-2-enoyl-[acp] + H2O (R04954, EC 2.3.1.-). Catalysed by fatty acid synthase, bacteria type: MPHO_21450.
(8) trans-Hex-2-enoyl-[acp] <=> Hexanoyl-[acp]. Hexanoyl-[acp] + NAD+ <=> trans-Hex-2-enoyl-[acp] + NADH + H+ (R04955, EC 2.3.1.-). Catalysed by fatty acid synthase, bacteria type: MPHO_21450.
(9) Hexanoyl-[acp] + Malonyl-[acyl-carrier protein] => 3-Oxooctanoyl-[acp]. Hexanoyl-[acp] + Malonyl-[acyl-carrier protein] <=> 3-Oxooctanoyl-[acp] + CO2 + Acyl-carrier protein (R04957, EC 2.3.1.-). Catalysed by fatty acid synthase, bacteria type: MPHO_21450.
(10) 3-Oxooctanoyl-[acp] <=> (3R)-3-Hydroxyoctanoyl-[acyl-carrier protein]. (3R)-3-Hydroxyoctanoyl-[acyl-carrier protein] + NADP+ <=> 3-Oxooctanoyl-[acp] + NADPH + H+ (R04536, EC 1.1.1.100, 2.3.1.-). Catalysed by 3-oxoacyl-[acyl-carrier protein] reductase: fabG_1, fabG_3, MPHO_41220, MPHO_43480, MPHO_07230, MPHO_12660, MPHO_38540; fatty acid synthase, bacteria type: MPHO_21450.
(11) (3R)-3-Hydroxyoctanoyl-[acyl-carrier protein] <=> trans-Oct-2-enoyl-[acp]. (3R)-3-Hydroxyoctanoyl-[acyl-carrier protein] <=> trans-Oct-2-enoyl-[acp] + H2O (R04537, EC 2.3.1.-). Catalysed by fatty acid synthase, bacteria type: MPHO_21450.
(12) trans-Oct-2-enoyl-[acp] <=> Octanoyl-[acp]. Octanoyl-[acp] + NAD+ <=> trans-Oct-2-enoyl-[acp] + NADH + H+ (R04958, EC 2.3.1.-). Catalysed by fatty acid synthase, bacteria type: MPHO_21450.
(13) Octanoyl-[acp] + Malonyl-[acyl-carrier protein] => 3-Oxodecanoyl-[acp]. Octanoyl-[acp] + Malonyl-[acyl-carrier protein] <=> 3-Oxodecanoyl-[acp] + CO2 + Acyl-carrier protein (R04960, EC 2.3.1.-). Catalysed by fatty acid synthase, bacteria type: MPHO_21450.
(14) 3-Oxodecanoyl-[acp] <=> (3R)-3-Hydroxydecanoyl-[acyl-carrier protein]. (3R)-3-Hydroxydecanoyl-[acyl-carrier protein] + NADP+ <=> 3-Oxodecanoyl-[acp] + NADPH (R04534, EC 1.1.1.100, 2.3.1.-). Catalysed by 3-oxoacyl-[acyl-carrier protein] reductase: fabG_1, fabG_3, MPHO_41220, MPHO_43480, MPHO_07230, MPHO_12660, MPHO_38540; fatty acid synthase, bacteria type: MPHO_21450.
(15) (3R)-3-Hydroxydecanoyl-[acyl-carrier protein] <=> trans-Dec-2-enoyl-[acp]. (3R)-3-Hydroxydecanoyl-[acyl-carrier protein] <=> trans-Dec-2-enoyl-[acp] + H2O (R04535, EC 2.3.1.-). Catalysed by fatty acid synthase, bacteria type: MPHO_21450.
(16) trans-Dec-2-enoyl-[acp] <=> Decanoyl-[acp]. Decanoyl-[acp] + NAD+ <=> trans-Dec-2-enoyl-[acp] + NADH + H+ (R04961, EC 2.3.1.-). Catalysed by fatty acid synthase, bacteria type: MPHO_21450.
(17) Decanoyl-[acp] + Malonyl-[acyl-carrier protein] => 3-Oxododecanoyl-[acp]. Decanoyl-[acp] + Malonyl-[acyl-carrier protein] <=> 3-Oxododecanoyl-[acp] + CO2 + Acyl-carrier protein (R04963, EC 2.3.1.-). Catalysed by fatty acid synthase, bacteria type: MPHO_21450.
(18) 3-Oxododecanoyl-[acp] <=> (3R)-3-Hydroxydodecanoyl-[acyl-carrier protein]. (3R)-3-Hydroxydodecanoyl-[acyl-carrier protein] + NADP+ <=> 3-Oxododecanoyl-[acp] + NADPH + H+ (R04964, EC 1.1.1.100, 2.3.1.-). Catalysed by 3-oxoacyl-[acyl-carrier protein] reductase: fabG_1, fabG_3, MPHO_41220, MPHO_43480, MPHO_07230, MPHO_12660, MPHO_38540; fatty acid synthase, bacteria type: MPHO_21450.
(19) (3R)-3-Hydroxydodecanoyl-[acyl-carrier protein] <=> trans-Dodec-2-enoyl-[acp]. (3R)-3-Hydroxydodecanoyl-[acyl-carrier protein] <=> trans-Dodec-2-enoyl-[acp] + H2O (R04965, EC 2.3.1.-). Catalysed by fatty acid synthase, bacteria type: MPHO_21450.
(20) trans-Dodec-2-enoyl-[acp] <=> Dodecanoyl-[acyl-carrier protein]. Dodecanoyl-[acyl-carrier protein] + NAD+ <=> trans-Dodec-2-enoyl-[acp] + NADH + H+ (R04724, EC 2.3.1.-). Catalysed by fatty acid synthase, bacteria type: MPHO_21450.
(21) Dodecanoyl-[acyl-carrier protein] + Malonyl-[acyl-carrier protein] => 3-Oxotetradecanoyl-[acp]. Dodecanoyl-[acyl-carrier protein] + Malonyl-[acyl-carrier protein] <=> 3-Oxotetradecanoyl-[acp] + CO2 + Acyl-carrier protein (R04726, EC 2.3.1.-). Catalysed by fatty acid synthase, bacteria type: MPHO_21450.
(22) 3-Oxotetradecanoyl-[acp] <=> (3R)-3-Hydroxytetradecanoyl-[acyl-carrier protein]. (3R)-3-Hydroxytetradecanoyl-[acyl-carrier protein] + NADP+ <=> 3-Oxotetradecanoyl-[acp] + NADPH + H+ (R04566, EC 1.1.1.100, 2.3.1.-). Catalysed by 3-oxoacyl-[acyl-carrier protein] reductase: fabG_1, fabG_3, MPHO_41220, MPHO_43480, MPHO_07230, MPHO_12660, MPHO_38540; fatty acid synthase, bacteria type: MPHO_21450.
(23) (3R)-3-Hydroxytetradecanoyl-[acyl-carrier protein] <=> trans-Tetradec-2-enoyl-[acp]. (3R)-3-Hydroxytetradecanoyl-[acyl-carrier protein] <=> trans-Tetradec-2-enoyl-[acp] + H2O (R04568, EC 2.3.1.-). Catalysed by fatty acid synthase, bacteria type: MPHO_21450.
(24) trans-Tetradec-2-enoyl-[acp] <=> Tetradecanoyl-[acp]. Tetradecanoyl-[acp] + NAD+ <=> trans-Tetradec-2-enoyl-[acp] + NADH + H+ (R04966, EC 2.3.1.-). Catalysed by fatty acid synthase, bacteria type: MPHO_21450.
(25) Tetradecanoyl-[acp] + Malonyl-[acyl-carrier protein] => 3-Oxohexadecanoyl-[acp]. Tetradecanoyl-[acp] + Malonyl-[acyl-carrier protein] <=> 3-Oxohexadecanoyl-[acp] + CO2 + Acyl-carrier protein (R04968, EC 2.3.1.-). Catalysed by fatty acid synthase, bacteria type: MPHO_21450.
(26) 3-Oxohexadecanoyl-[acp] <=> (3R)-3-Hydroxypalmitoyl-[acyl-carrier protein]. (3R)-3-Hydroxypalmitoyl-[acyl-carrier protein] + NADP+ <=> 3-Oxohexadecanoyl-[acp] + NADPH + H+ (R04543, EC 1.1.1.100, 2.3.1.-). Catalysed by 3-oxoacyl-[acyl-carrier protein] reductase: fabG_1, fabG_3, MPHO_41220, MPHO_43480, MPHO_07230, MPHO_12660, MPHO_38540; fatty acid synthase, bacteria type: MPHO_21450.
(27) (3R)-3-Hydroxypalmitoyl-[acyl-carrier protein] <=> trans-Hexadec-2-enoyl-[acp]. (3R)-3-Hydroxypalmitoyl-[acyl-carrier protein] <=> trans-Hexadec-2-enoyl-[acp] + H2O (R04544, EC 2.3.1.-). Catalysed by fatty acid synthase, bacteria type: MPHO_21450.
(28) trans-Hexadec-2-enoyl-[acp] <=> Hexadecanoyl-[acp]. Hexadecanoyl-[acp] + NAD+ <=> trans-Hexadec-2-enoyl-[acp] + NADH + H+ (R04969, EC 2.3.1.-). Catalysed by fatty acid synthase, bacteria type: MPHO_21450.

[Fatty acid biosynthesis, initiation (module M00082, complete in this genome)]
(1) Acetyl-CoA <=> Malonyl-CoA. ATP + Acetyl-CoA + HCO3- <=> ADP + Orthophosphate + Malonyl-CoA (R00742, EC 6.4.1.2). Catalysed by acetyl-CoA carboxylase biotin carboxyl carrier protein: MPHO_54830; acetyl-CoA/propionyl-CoA/long-chain acyl-CoA carboxylase, biotin carboxylase, biotin carboxyl carrier protein: MPHO_53740; acetyl-CoA/propionyl-CoA carboxylase carboxyl transferase subunit: MPHO_18710.
(2) Malonyl-CoA => Malonyl-[acyl-carrier protein]. Malonyl-CoA + Acyl-carrier protein <=> CoA + Malonyl-[acyl-carrier protein] (R01626, EC 2.3.1.39, 2.3.1.-). Catalysed by [acyl-carrier-protein] S-malonyltransferase: fabD2 (MPHO_48030), fabD (MPHO_18670); fatty acid synthase, bacteria type: MPHO_21450.
(3) From the substrate of step 1: Acetyl-CoA => Acetyl-[acyl-carrier protein]. Acetyl-CoA + Acyl-carrier protein <=> CoA + Acetyl-[acyl-carrier protein] (R01624, EC 2.3.1.-). Catalysed by fatty acid synthase, bacteria type: MPHO_21450.
(4) Acetyl-[acyl-carrier protein] + Malonyl-[acyl-carrier protein] => Acetoacetyl-[acp]. Reaction R04355 (MPHO_21450), as in step 1 of module M00083.
  Alternative to steps 3-4: Acetyl-CoA + Malonyl-[acyl-carrier protein] => Acetoacetyl-[acp]. Acetyl-CoA + Malonyl-[acyl-carrier protein] <=> Acetoacetyl-[acp] + CoA + CO2 (R10707, EC 2.3.1.180). Catalysed by 3-oxoacyl-[acyl-carrier-protein] synthase III: MPHO_48990.

[Further reactions]
  Hexadecanoic acid => Palmitoyl-CoA. ATP + Hexadecanoic acid + CoA <=> AMP + Palmitoyl-CoA + Diphosphate (R01280, EC 6.2.1.3). Catalysed by long-chain-fatty-acid---CoA ligase: MPHO_01250, MPHO_17470, fadD (MPHO_33900), MPHO_40700.
  3-Oxoacyl-[acyl-carrier protein] <=> (3R)-3-Hydroxyacyl-[acyl-carrier protein]. (3R)-3-Hydroxyacyl-[acyl-carrier protein] + NADP+ <=> 3-Oxoacyl-[acyl-carrier protein] + NADPH + H+ (R02767, EC 1.1.1.100). Catalysed by 3-oxoacyl-[acyl-carrier protein] reductase: fabG_1, fabG_3, MPHO_41220, MPHO_43480, MPHO_07230, MPHO_12660, MPHO_38540.
  Hexadecanoyl-[acp] + Malonyl-[acyl-carrier protein] => 3-Oxostearoyl-[acp]. Hexadecanoyl-[acp] + Malonyl-[acyl-carrier protein] <=> 3-Oxostearoyl-[acp] + Acyl-carrier protein + CO2 (R07762, EC 2.3.1.-). Catalysed by fatty acid synthase, bacteria type: MPHO_21450.
  3-Oxostearoyl-[acp] <=> (3R)-3-Hydroxyoctadecanoyl-[acyl-carrier protein]. 3-Oxostearoyl-[acp] + NADPH + H+ <=> (3R)-3-Hydroxyoctadecanoyl-[acyl-carrier protein] + NADP+ (R07763, EC 1.1.1.100, 2.3.1.-). Catalysed by 3-oxoacyl-[acyl-carrier protein] reductase: fabG_1, fabG_3, MPHO_41220, MPHO_43480, MPHO_07230, MPHO_12660, MPHO_38540; fatty acid synthase, bacteria type: MPHO_21450.
  (3R)-3-Hydroxyoctadecanoyl-[acyl-carrier protein] <=> (2E)-Octadecenoyl-[acp]. (3R)-3-Hydroxyoctadecanoyl-[acyl-carrier protein] <=> (2E)-Octadecenoyl-[acp] + H2O (R07764, EC 2.3.1.-). Catalysed by fatty acid synthase, bacteria type: MPHO_21450.
  (2E)-Octadecenoyl-[acp] <=> Octadecanoyl-[acyl-carrier protein]. (2E)-Octadecenoyl-[acp] + NADH + H+ <=> Octadecanoyl-[acyl-carrier protein] + NAD+ (R07765, EC 2.3.1.-). Catalysed by fatty acid synthase, bacteria type: MPHO_21450.
  Octadecanoyl-[acyl-carrier protein] => Oleoyl-[acyl-carrier protein]. Octadecanoyl-[acyl-carrier protein] + 2 Reduced ferredoxin + Oxygen + 2 H+ <=> Oleoyl-[acyl-carrier protein] + 2 Oxidized ferredoxin + 2 H2O (R03370, EC 1.14.19.2). Catalysed by acyl-[acyl-carrier protein] desaturase: MPHO_24340, MPHO_30580; acyl-[acyl-carrier protein] desaturase: MPHO_26040.
  Hexadecanoyl-[acp] => Hexadecenoyl-[acyl-carrier protein]. Hexadecanoyl-[acp] + 2 Reduced ferredoxin + Oxygen + 2 H+ <=> Hexadecenoyl-[acyl-carrier protein] + 2 Oxidized ferredoxin + 2 H2O (R08161, EC 1.14.19.2). Catalysed by acyl-[acyl-carrier protein] desaturase: MPHO_24340, MPHO_30580; acyl-[acyl-carrier protein] desaturase: MPHO_26040.
  Hexadecanoyl-[acp] => Palmitoyl-CoA. Hexadecanoyl-[acp] + CoA <=> Palmitoyl-CoA + Acyl-carrier protein (R10700, EC 2.3.1.-). Catalysed by fatty acid synthase, bacteria type: MPHO_21450.
  Long-chain fatty acid => Long-chain acyl-CoA. ATP + Long-chain fatty acid + CoA <=> AMP + Diphosphate + Long-chain acyl-CoA (R00390, EC 6.2.1.3). Catalysed by long-chain-fatty-acid---CoA ligase: MPHO_01250, MPHO_17470, fadD, MPHO_40700.
  Malonyl-CoA + Acetyl-CoA => Long-chain acyl-CoA. Acetyl-CoA + n Malonyl-CoA + n NADPH + n NADH + 2n H+ <=> Long-chain acyl-CoA + n CoA + n CO2 + n NADP+ + n NAD+ + n H2O (R12328, EC 2.3.1.-). Catalysed by fatty acid synthase, bacteria type: MPHO_21450.

[Compounds on the reference map, across all species]
Acetyl-CoA; Malonyl-CoA; Palmitoyl-CoA; Acyl-[acyl-carrier protein]; Acyl-carrier protein; Hexadecanoic acid; Malonate; Long-chain fatty acid; 3-Oxoacyl-[acyl-carrier protein]; trans-2,3-Dehydroacyl-[acyl-carrier protein]; (9Z)-Octadecenoic acid; Oleoyl-[acyl-carrier protein]; Malonyl-[acyl-carrier protein]; (3R)-3-Hydroxyacyl-[acyl-carrier protein]; Octadecanoic acid; Decanoic acid; Dodecanoic acid; Long-chain acyl-CoA; Acetyl-[acyl-carrier protein]; Octadecanoyl-[acyl-carrier protein]; cis-Dec-3-enoyl-[acp]; But-2-enoyl-[acyl-carrier protein]; (3R)-3-Hydroxybutanoyl-[acyl-carrier protein]; (3R)-3-Hydroxydecanoyl-[acyl-carrier protein]; (3R)-3-Hydroxyoctanoyl-[acyl-carrier protein]; (3R)-3-Hydroxypalmitoyl-[acyl-carrier protein]; (3R)-3-Hydroxytetradecanoyl-[acyl-carrier protein]; Dodecanoyl-[acyl-carrier protein]; Acetoacetyl-[acp]; Butyryl-[acp]; 3-Oxohexanoyl-[acp]; (3R)-3-Hydroxyhexanoyl-[acyl-carrier protein]; trans-Hex-2-enoyl-[acp]; Hexanoyl-[acp]; 3-Oxooctanoyl-[acp]; trans-Oct-2-enoyl-[acp]; Octanoyl-[acp]; 3-Oxodecanoyl-[acp]; trans-Dec-2-enoyl-[acp]; Decanoyl-[acp]; 3-Oxododecanoyl-[acp]; (3R)-3-Hydroxydodecanoyl-[acyl-carrier protein]; trans-Dodec-2-enoyl-[acp]; 3-Oxotetradecanoyl-[acp]; trans-Tetradec-2-enoyl-[acp]; Tetradecanoyl-[acp]; 3-Oxohexadecanoyl-[acp]; trans-Hexadec-2-enoyl-[acp]; Hexadecanoyl-[acp]; Octanoic acid; Tetradecanoic acid; (9Z)-Hexadecenoic acid; 3-Oxostearoyl-[acp]; (3R)-3-Hydroxyoctadecanoyl-[acyl-carrier protein]; (2E)-Octadecenoyl-[acp]; Hexadecenoyl-[acyl-carrier protein]; Long-chain acyl-[acyl-carrier protein]; n-7 Unsaturated acyl-[acyl-carrier protein]

[Modules complete in this genome]
  beta-Oxidation, acyl-CoA synthesis (M00086)
  Fatty acid biosynthesis, initiation (M00082)
  Fatty acid biosynthesis, elongation (M00083)

[Related pathways]
  Citrate cycle (TCA cycle); Fatty acid degradation; beta-Alanine metabolism; Glycerolipid metabolism; Glycerophospholipid metabolism; Pyruvate metabolism; Lipoic acid metabolism
